Pathway: mRNA surveillance pathway - Drosophila miranda
KEGG pathway dmn03015
Organism: Drosophila miranda (Eukaryotes > Animals > Insects > Diptera)
Projected from a reference pathway through KEGG orthologs, so not all of it need apply to this organism.
Class: Genetic Information Processing > Translation

[Interactions and regulation (reference wiring, genes placed by orthology)]
* Cbp80 binds Cbp20 and Upf1 group (Upf1, 108161504 [UPF1], 117186255 [UPF1], 117186256 [UPF1]).
* Cpsf5 binds Cpsf6.
* 108159472 [CLP1]/117188101 [CLP1]/117188106 [CLP1] binds 108159343 [PCF11]/117192475 [PCF11].
* The complex of Fip1 + Cpsf73 + CPSF2 + CPSF1 + Clp binds the complex of Wdr33 + Wdr82 + PpN58A group (PpN58A, flw, PpD5, 108153591 [PPP1C], Pp1alpha-96A, Pp1-87B, 108159771 [PPP1C], 108160670 [PPP1C], 108160898 [PPP1C], 108160899 [PPP1C], 108162397 [PPP1C], Pp1-13C, 117185775 [PPP1C], 117185989 [PPP1C], 117188002 [PPP1C], 117193201 [PPP1C], 117193202 [PPP1C]) + Ssu72.
* sbr/Nxf3 binds Nxt1/117189668 [NXT1_2]/117190376 [NXT1_2].
* Sym binds the complex of CstF50 + CstF64 + su(f).
* Rbp6 group (Rbp6, msi, Rbp4, Rb97D, Hrb27C) binds 108158549 [PABPC]/117185751 [PABPC].
* eRF1 binds the complex of Upf1 group + Upf2 + Upf3/117189368 [UPF3].
* The complex of Upf1 group + Upf2 + Upf3/117189368 [UPF3] binds 108163491 [ERF3]/117188746 [ERF3]/117189060 [ERF3].
* 108163491 [ERF3]/117188746 [ERF3]/117189060 [ERF3] binds 108158549 [PABPC]/117185751 [PABPC].
* nonC binds mts group (mts, tws, wdb, Pp2A-29B, 108154892 [PPP2R2], 117186800 [PPP2R2], 117186801 [PPP2R2], 117186802 [PPP2R2], 108155890 [PPP2R3], 108157066 [PPP2R3], 108155797 [PPP2R5], 117185911 [PPP2R5], 117187159 [PPP2R5], 117187161 [PPP2R5], 117187162 [PPP2R5], 117187163 [PPP2R5], 117187431 [PPP2R5]).
* nonC activates Upf1 group by phosphorylation and binding.
* mts group binds Smg5 and Smg6.
* Smg5 binds Upf1 group.
* Smg6 binds Upf1 group.
* HBS1 binds pelo.

[Genes]
* Cbp80 (108162169): nuclear cap-binding protein subunit 1 [K12882]
* Cbp20 (108155799): nuclear cap-binding protein subunit 2 [K12883]
* Upf3 (108160092): regulator of nonsense transcripts 3B [K14328]
* 117189368: regulator of nonsense transcripts 3B-like [K14328]
* 108159088: RNA-binding protein 8A [K12876]
* 117192328: RNA-binding protein 8A [K12876]
* 108159596: protein mago nashi [K12877]
* 117193204: protein mago nashi [K12877]
* btz (108155277): protein CASC3 [K14323]
* 108155801: eukaryotic initiation factor 4A-III [K13025; EC 5.6.2.7]
* Bin1 (108157323): histone deacetylase complex subunit SAP18 [K14324]
* Pnn (108154158): pinin isoform X1 [K13114]
* Acn (108163460): apoptotic chromatin condensation inducer in the nucleus [K12875]
* RnpS1 (108156918): RNA-binding protein with serine-rich domain 1-B isoform X1 [K14325]
* 108163908: serine/arginine-rich splicing factor 4-like [K14325]
* Ref1 (108156591): THO complex subunit 4 [K12881]
* Dbp80 (108157005): DEAD-box helicase Dbp80 [K18655; EC 5.6.2.7]
* Gle1 (108160116): nucleoporin Gle1 [K18723]
* sbr (108151707): nuclear RNA export factor 1 [K14284]
* Nxf3 (108162276): nuclear RNA export factor 1 [K14284]
* Nxt1 (108159683): NTF2-related export protein [K14285]
* 117189668: NTF2-related export protein-like [K14285]
* 117190376: NTF2-related export protein-like [K14285]
* Hel25E (108161830): ATP-dependent RNA helicase WM6 [K12812; EC 5.6.2.7]
* 108159323: partner of Y14 and mago [K14294]
* 117189547: partner of Y14 and mago-like [K14294]
* 117189548: partner of Y14 and mago-like [K14294]
* Srrm1 (108151979): serine/arginine repetitive matrix protein 1 [K13171]
* mRNA-cap (108155312): mRNA-capping enzyme [K13917; EC 2.7.7.50, 3.6.1.74]
* Rnmt (108162489): mRNA cap guanine-N7 methyltransferase [K00565; EC 2.1.1.56]
* caz (108164644): RNA-binding protein cabeza isoform X1 [K13098]
* 108160250: TAR DNA-binding protein 43 isoform X1 [K23600]
* 117190686: TAR DNA-binding protein 43-like isoform X1 [K23600]
* 108158694: polyadenylate-binding protein 2 isoform X1 [K14396]
* 117189859: polyadenylate-binding protein 2-like isoform X1 [K14396]
* Cpsf5 (108151971): cleavage and polyadenylation specificity factor subunit 5 isoform X1 [K14397]
* Cpsf6 (108152739): cleavage and polyadenylation specificity factor subunit CG7185 isoform X1 [K14398]
* hrg (108159571): LOW QUALITY PROTEIN: poly(A) polymerase beta [K14376; EC 2.7.7.19]
* 108159472: protein CLP1 homolog [K14399; EC 2.7.1.78]
* 117188101: protein CLP1 homolog isoform X1 [K14399; EC 2.7.1.78]
* 117188106: protein CLP1 homolog isoform X1 [K14399; EC 2.7.1.78]
* 108159343: uncharacterized protein LOC108159343 isoform X1 [K14400]
* 117192475: uncharacterized protein LOC117192475 isoform X1 [K14400]
* CPSF1 (108159289): cleavage and polyadenylation specificity factor subunit 1 isoform X1 [K14401]
* CPSF2 (108156464): probable cleavage and polyadenylation specificity factor subunit 2 [K14402]
* Cpsf73 (108154986): cleavage and polyadenylation specificity factor 73 [K14403; EC 3.1.27.-]
* Clp (108162775): cleavage and polyadenylation specificity factor subunit 4 [K14404]
* Fip1 (108156993): pre-mRNA 3'-end-processing factor FIP1 [K14405]
* Wdr33 (108154738): pre-mRNA 3' end processing protein WDR33 [K15542]
* Wdr82 (108162195): WD repeat-containing protein 82 [K14962]
* 108153591: serine/threonine-protein phosphatase PP1-like [K06269; EC 3.1.3.16]
* Pp1alpha-96A (108156061): serine/threonine-protein phosphatase alpha-1 isoform [K06269; EC 3.1.3.16]
* Pp1-87B (108156847): serine/threonine-protein phosphatase alpha-2 isoform [K06269; EC 3.1.3.16]
* PpN58A (108159581): serine/threonine-protein phosphatase alpha-3 isoform [K06269; EC 3.1.3.16]
* 108159771: serine/threonine-protein phosphatase PP1 [K06269; EC 3.1.3.16]
* 108160670: LOW QUALITY PROTEIN: serine/threonine-protein phosphatase alpha-2 isoform [K06269; EC 3.1.3.16]
* 108160898: serine/threonine-protein phosphatase alpha-3 isoform-like [K06269; EC 3.1.3.16]
* 108160899: serine/threonine-protein phosphatase alpha-2 isoform-like [K06269; EC 3.1.3.16]
* 108162397: serine/threonine-protein phosphatase PP-Y-like [K06269; EC 3.1.3.16]
* flw (108164567): serine/threonine-protein phosphatase beta isoform isoform X2 [K06269; EC 3.1.3.16]
* Pp1-13C (108164951): serine/threonine-protein phosphatase alpha-3 isoform [K06269; EC 3.1.3.16]
* 117185775: serine/threonine-protein phosphatase PP1-like [K06269; EC 3.1.3.16]
* 117185989: serine/threonine-protein phosphatase PP-Y-like [K06269; EC 3.1.3.16]
* 117188002: serine/threonine-protein phosphatase alpha-3 isoform-like [K06269; EC 3.1.3.16]
* PpD5 (117188150): serine/threonine-protein phosphatase alpha-2 isoform [K06269; EC 3.1.3.16]
* 117193201: serine/threonine-protein phosphatase PP1-like [K06269; EC 3.1.3.16]
* 117193202: serine/threonine-protein phosphatase alpha-2 isoform-like [K06269; EC 3.1.3.16]
* Ssu72 (108153495): RNA polymerase II subunit A C-terminal domain phosphatase SSU72 [K15544; EC 3.1.3.16]
* CstF50 (108154896): cleavage stimulation factor subunit 1 [K14406]
* CstF64 (108154989): cleavage stimulation factor subunit 2 tau variant [K14407]
* su(f) (108156184): protein suppressor of forked [K14408]
* Sym (108155870): symplekin [K06100]
* Rbp6 (108152147): hormone receptor 4 isoform X1 [K14411]
* msi (108155053): CUGBP Elav-like family member 2 isoform X1 [K14411]
* Rbp4 (108155131): ribonucleoprotein RB97D [K14411]
* Rb97D (108156319): ribonucleoprotein RB97D isoform X1 [K14411]
* Hrb27C (108162021): heterogeneous nuclear ribonucleoprotein 27C [K14411]
* 108158549: polyadenylate-binding protein [K13126]
* 117185751: polyadenylate-binding protein-like [K13126]
* eRF1 (108151626): eukaryotic peptide chain release factor subunit 1 isoform X1 [K03265]
* 108163491: eukaryotic peptide chain release factor GTP-binding subunit ERF3A isoform X1 [K03267]
* 117188746: eukaryotic peptide chain release factor GTP-binding subunit ERF3A-like [K03267]
* 117189060: eukaryotic peptide chain release factor GTP-binding subunit ERF3A-like [K03267]
* Upf1 (108161369): regulator of nonsense transcripts 1 homolog [K14326; EC 5.6.2.5, 5.6.2.3]
* 108161504: probable RNA helicase armi isoform X1 [K14326; EC 5.6.2.5, 5.6.2.3]
* 117186255: probable RNA helicase armi isoform X1 [K14326; EC 5.6.2.5, 5.6.2.3]
* 117186256: probable RNA helicase armi isoform X1 [K14326; EC 5.6.2.5, 5.6.2.3]
* Upf2 (108156916): regulator of nonsense transcripts 2 [K14327]
* nonC (108153990): serine/threonine-protein kinase Smg1 isoform X1 [K08873; EC 2.7.11.1]
* Smg5 (108163095): protein SMG5 isoform X1 [K11125]
* Smg6 (108155792): telomerase-binding protein EST1A [K11124; EC 3.1.-.-]
* mts (108162378): serine/threonine-protein phosphatase PP2A [K04382; EC 3.1.3.16]
* Pp2A-29B (108163364): serine/threonine-protein phosphatase PP2A 65 kDa regulatory subunit isoform X1 [K03456]
* tws (108153980): protein phosphatase PP2A 55 kDa regulatory subunit isoform X1 [K04354]
* 108154892: protein phosphatase PP2A 55 kDa regulatory subunit [K04354]
* 117186800: protein phosphatase PP2A 55 kDa regulatory subunit-like [K04354]
* 117186801: protein phosphatase PP2A 55 kDa regulatory subunit-like [K04354]
* 117186802: protein phosphatase PP2A 55 kDa regulatory subunit-like [K04354]
* 108155890: serine/threonine protein phosphatase 2A regulatory subunit B''alpha [K11583]
* 108157066: serine/threonine-protein phosphatase 2A regulatory subunit B'' subunit gamma-like [K11583]
* wdb (108155584): serine/threonine-protein phosphatase 2A 56 kDa regulatory subunit epsilon isoform [K11584]
* 108155797: serine/threonine-protein phosphatase 2A 56 kDa regulatory subunit delta isoform isoform X1 [K11584]
* 117185911: serine/threonine-protein phosphatase 2A 56 kDa regulatory subunit gamma isoform-like isoform X1 [K11584]
* 117187159: serine/threonine-protein phosphatase 2A 56 kDa regulatory subunit gamma isoform-like isoform X1 [K11584]
* 117187161: serine/threonine-protein phosphatase 2A 56 kDa regulatory subunit gamma isoform-like isoform X1 [K11584]
* 117187162: serine/threonine-protein phosphatase 2A 56 kDa regulatory subunit gamma isoform-like isoform X1 [K11584]
* 117187163: serine/threonine-protein phosphatase 2A 56 kDa regulatory subunit gamma isoform-like isoform X1 [K11584]
* 117187431: serine/threonine-protein phosphatase 2A 56 kDa regulatory subunit delta isoform-like [K11584]
* HBS1 (117185868): HBS1-like protein [K14416]
* pelo (108163003): protein pelota [K06965]
